A KEGG organism pathway
Organism: Sellimonas catena (Prokaryotes > Bacteria > Clostridia > Sellimonas)
The steps and any description are KEGG's general ones. This genome's genes are matched to them by orthology.
Only part of this genome's gene assignments is listed here.

## Reaction sequence 1
1. D-Fructose 6-phosphate + D-Glyceraldehyde 3-phosphate <=> D-Erythrose 4-phosphate + D-Xylulose 5-phosphate (R01067, EC 2.2.1.1). Catalysed by transketolase: ACI3DN_06885.
2. D-Erythrose 4-phosphate + D-Fructose 6-phosphate <=> Sedoheptulose 7-phosphate + D-Glyceraldehyde 3-phosphate. Sedoheptulose 7-phosphate + D-Glyceraldehyde 3-phosphate <=> D-Erythrose 4-phosphate + D-Fructose 6-phosphate (R08575, EC 2.2.1.2). Catalysed by transaldolase: fsa (ACI3DN_06875).
3. Sedoheptulose 7-phosphate + D-Glyceraldehyde 3-phosphate <=> D-Ribose 5-phosphate + D-Xylulose 5-phosphate (R01641, EC 2.2.1.1). Catalysed by transketolase: ACI3DN_06885.
4. D-Xylulose 5-phosphate <=> D-Ribulose 5-phosphate. D-Ribulose 5-phosphate <=> D-Xylulose 5-phosphate (R01529, EC 5.1.3.1). Catalysed by ribulose-phosphate 3-epimerase: rpe (ACI3DN_11490).
5. D-Ribulose 5-phosphate <=> D-Ribose 5-phosphate. D-Ribose 5-phosphate <=> D-Ribulose 5-phosphate (R01056, EC 5.3.1.6). Catalysed by ribose 5-phosphate isomerase B: rpiB (ACI3DN_03700).

## Reaction sequence 2 (genes listed for only part of it)
1. D-Ribulose 5-phosphate + Formaldehyde <=> D-arabino-Hex-3-ulose 6-phosphate. Reaction R05338.
2. D-arabino-Hex-3-ulose 6-phosphate <=> D-Fructose 6-phosphate (R05339, EC 5.3.1.27). Catalysed by 6-phospho-3-hexuloisomerase: hxlB (ACI3DN_07305).
3. D-Fructose 6-phosphate => D-Fructose 1,6-bisphosphate. ATP + D-Fructose 6-phosphate <=> ADP + D-Fructose 1,6-bisphosphate (R00756, EC 2.7.1.11). Catalysed by 6-phosphofructokinase 1: pfkA (ACI3DN_08160); ATP-dependent phosphofructokinase / diphosphate-dependent phosphofructokinase: ACI3DN_00630, ACI3DN_06850.
4. D-Fructose 1,6-bisphosphate <=> D-Glyceraldehyde 3-phosphate. Reaction R01068.

## Further reactions
  D-Fructose 6-phosphate <=> D-Fructose 1,6-bisphosphate. Diphosphate + D-Fructose 6-phosphate <=> Orthophosphate + D-Fructose 1,6-bisphosphate (R00764, EC 2.7.1.90). Catalysed by ATP-dependent phosphofructokinase / diphosphate-dependent phosphofructokinase: ACI3DN_00630, ACI3DN_06850.
  2-Deoxy-D-ribose 5-phosphate <=> D-Glyceraldehyde 3-phosphate. 2-Deoxy-D-ribose 5-phosphate <=> D-Glyceraldehyde 3-phosphate + Acetaldehyde (R01066, EC 4.1.2.4). Catalysed by deoxyribose-phosphate aldolase: deoC (ACI3DN_03470).

The pathway described above: Pentose phosphate pathway - Sellimonas catena
KEGG pathway scaz00030
Class: Metabolism > Carbohydrate metabolism

The pentose phosphate pathway is a process of glucose turnover that produces NADPH as reducing equivalents and pentoses as essential parts of nucleotides. There are two different phases in the pathway. One is irreversible oxidative phase in which glucose-6P is converted to ribulose-5P by oxidative decarboxylation, and NADPH is generated. The other is reversible non-oxidative phase in which phosphorylated sugars are interconverted to generate xylulose-5P, ribulose-5P, and ribose-5P. Phosphoribosyl pyrophosphate (PRPP) formed from ribose-5P is an activated compound used in the biosynthesis of histidine and purine/pyrimidine nucleotides. This pathway map also shows the Entner-Doudoroff pathway where 6-P-gluconate is dehydrated and then cleaved into pyruvate and glyceraldehyde-3P.

## Modules complete in this genome
  Formaldehyde assimilation, ribulose monophosphate pathway (M00345)
  Pentose phosphate pathway, non-oxidative phase, fructose-6P => ribose-5P (M00007)
